Riboflavin biosynthesis in Marinomonas spartinae

Class: Cofactor biosynthesis. Proteins placed by automatic annotation (unreviewed entries).

Sub-pathway: 2-hydroxy-3-oxobutyl phosphate from D-ribulose 5-phosphate
Step 1 of 1: 3,4-dihydroxy-2-butanone-4-phosphate synthase (EC 4.1.99.12). Genes: ribBA (MSP8886_04046, A0A1A8TVB8)
  D-ribulose 5-phosphate = (2S)-2-hydroxy-3-oxobutyl phosphate + formate + H(+) [RHEA:18457]

Sub-pathway: 5-amino-6-(D-ribitylamino)uracil from GTP
Step 1 of 4: GTP cyclohydrolase II (EC 3.5.4.25). Genes: ribA (MSP8886_01584, A0A1A8TA66)
  GTP + 4 H2O = 2,5-diamino-6-hydroxy-4-(5-phosphoribosylamino)-pyrimidine + formate + 2 phosphate + 3 H(+) [RHEA:23704]
Step 2 of 4: diaminohydroxyphosphoribosylaminopyrimidine deaminase (EC 3.5.4.26); 5-amino-6-(5-phosphoribosylamino)uracil reductase (EC 1.1.1.193). Genes: ribD (MSP8886_04045, A0A1A8TUI7)
  2,5-diamino-6-hydroxy-4-(5-phosphoribosylamino)-pyrimidine + H2O + H(+) = 5-amino-6-(5-phospho-D-ribosylamino)uracil + NH4(+) [RHEA:21868]
  5-amino-6-(5-phospho-D-ribitylamino)uracil + NADP(+) = 5-amino-6-(5-phospho-D-ribosylamino)uracil + NADPH + H(+) [RHEA:17845]

Sub-pathway: riboflavin from 2-hydroxy-3-oxobutyl phosphate and 5-amino-6-(D-ribitylamino)uracil
Step 1 of 2: 6,7-dimethyl-8-ribityllumazine synthase (EC 2.5.1.78). Genes: ribH2 (MSP8886_03277, A0A1A8TPY3), ribH (MSP8886_04047, A0A1A8TSL9)
  (2S)-2-hydroxy-3-oxobutyl phosphate + 5-amino-6-(D-ribitylamino)uracil = 6,7-dimethyl-8-(1-D-ribityl)lumazine + phosphate + 2 H2O + H(+) [RHEA:26152]
